5-phospho-alpha-D-ribose 1-diphosphate biosynthesis in Paremcibacter congregatus

Class: Metabolic intermediate biosynthesis. Proteins placed by automatic annotation (unreviewed entries).

Sub-pathway: 5-phospho-alpha-D-ribose 1-diphosphate from D-ribose 5-phosphate (route I)
Step 1 of 1: ribose-phosphate diphosphokinase (EC 2.7.6.1). Genes: prs (CRD36_06165, A0A2G4YVB0)
  D-ribose 5-phosphate + ATP = 5-phospho-alpha-D-ribose 1-diphosphate + AMP + H(+) [RHEA:15609]

Not placed at a step:
Member: phosphopentomutase (EC 5.4.2.7). Genes: deoB (CRD36_02345, A0A2G4YTA1)
  alpha-D-ribose 1-phosphate = D-ribose 5-phosphate [RHEA:18793]
  2-deoxy-alpha-D-ribose 1-phosphate = 2-deoxy-D-ribose 5-phosphate [RHEA:27658]
